Organism: Sphingopyxis flava. Proteins placed by automatic annotation (unreviewed entries).

Member: thymidylate synthase (EC 2.1.1.45). Genes: thyA (SAMN06295937_1009135, A0A1T5CCY2)
  dUMP + (6R)-5,10-methylene-5,6,7,8-tetrahydrofolate = 7,8-dihydrofolate + dTMP [RHEA:12104]

Pathway: dTTP biosynthesis (pyrimidine metabolism) in Sphingopyxis flava.
